# Vasopressin-regulated water reabsorption - Trachypithecus francoisi (Francois's langur)
KEGG pathway tfn04962
Organism: Trachypithecus francoisi (Francois's langur) (Eukaryotes > Animals > Mammals > Primates)
The steps and any description are KEGG's general ones. This genome's genes are matched to them by orthology.
Class: Organismal Systems > Excretory system

In the kidney, the antidiuretic hormone vasopressin (AVP) is a critical regulator of water homeostasis by controlling the water movement from lumen to the interstitium for water reabsorption and adjusting the urinary water excretion. In normal physiology, AVP is secreted into the circulation by the posterior pituitary gland, in response to an increase in serum osmolality or a decrease in effective circulating volume. When reaching the kidney, AVP binds to V2 receptors on the basolateral surface of the collecting duct epithelium, triggering a G-protein-linked signaling cascade, which leads to water channel aquaporin-2 (AQP2) vesicle insertion into the apical plasma membrane. This results in higher water permeability in the collecting duct and, driven by an osmotic gradient, pro-urinary water then passes the membrane through AQP2 and leaves the cell on the basolateral side via AQP3 and AQP4 water channels, which are constitutively expressed on the basolateral side of these cells. When isotonicity is restored, reduced blood AVP levels results in AQP2 internalization, leaving the apical membrane watertight again.

Interactions and regulation (reference wiring, genes placed by orthology):
* Key: -> activation, -| inhibition, => induced expression, =| repressed expression, --- binding, -+- dissociation, ..> indirect effect, -/- lost interaction, ... state change.
* VAMP2 --- STX4
* AVP -> AVPR2
* AVPR2 -> 117068997 [GNAS]/117069000 [GNAS]
* 117068997 [GNAS]/117069000 [GNAS] -> ADCY6/ADCY3/ADCY9
* ADCY6/ADCY3/ADCY9 -> 3',5'-Cyclic AMP
* 3',5'-Cyclic AMP -> PRKACA/PRKACB/PRKACG
* PRKACA/PRKACB/PRKACG -> ARHGDIA/ARHGDIB/ARHGDIG; CREB1 group (CREB1, CREB3L2, CREB3L3, CREB3L1, CREB3, CREB5)
* PRKACA/PRKACB/PRKACG -> AQP2 (phosphorylation)
* CREB1 group => AQP2

Genes:
* AVPR2 (117063452): arginine vasopressin receptor 2 [K04228]
* PRKACA (117074523): cAMP-dependent protein kinase catalytic subunit alpha isoform X1 [K04345; EC 2.7.11.11]
* PRKACB (117092158): cAMP-dependent protein kinase catalytic subunit beta isoform X1 [K04345; EC 2.7.11.11]
* PRKACG (117098498): cAMP-dependent protein kinase catalytic subunit gamma [K04345; EC 2.7.11.11]
* 117068997: neuroendocrine secretory protein 55 [K04632]
* 117069000: guanine nucleotide-binding protein G(s) subunit alpha isoform X1 [K04632]
* DCTN1 (117062051): dynactin 1 [K04648]
* AVP (117068541): vasopressin-neurophysin 2-copeptin [K05242]
* CREB1 (117094598): cyclic AMP-responsive element-binding protein 1 isoform X1 [K05870]
* NSF (117067469): vesicle-fusing ATPase isoform X1 [K06027; EC 3.6.4.6]
* 117077586: ras-related protein Rab-5A [K07887]
* RAB5A (117084230): ras-related protein Rab-5A [K07887]
* RAB5B (117089963): ras-related protein Rab-5B [K07888]
* 117066038: LOW QUALITY PROTEIN: uncharacterized protein LOC117066038 [K07889]
* RAB5C (117066969): ras-related protein Rab-5C [K07889]
* RAB11A (117070480): ras-related protein Rab-11A [K07904]
* RAB11B (117076167): ras-related protein Rab-11B [K07905]
* ADCY3 (117062665): adenylate cyclase type 3 isoform X1 [K08043; EC 4.6.1.1]
* ADCY6 (117090196): adenylate cyclase type 6 [K08046; EC 4.6.1.1]
* ADCY9 (117097725): adenylate cyclase type 9 isoform X1 [K08049; EC 4.6.1.1]
* CREB5 (117072944): cyclic AMP-responsive element-binding protein 5 isoform X1 [K09047]
* CREB3L2 (117073578): cyclic AMP-responsive element-binding protein 3-like protein 2 [K09048]
* CREB3L3 (117075642): cyclic AMP-responsive element-binding protein 3-like protein 3 isoform X1 [K09048]
* CREB3L1 (117079895): cyclic AMP-responsive element-binding protein 3-like protein 1 [K09048]
* CREB3 (117099006): cyclic AMP-responsive element-binding protein 3 [K09048]
* AQP2 (117090147): aquaporin-2 isoform X1 [K09865]
* AQP4 (117064031): aquaporin-4 [K09866]
* AQP3 (117099061): aquaporin-3 [K09876]
* DYNC1H1 (117071355): cytoplasmic dynein 1 heavy chain 1 [K10413]
* DYNC2H1 (117080179): dynein cytoplasmic 2 heavy chain [K10414]
* DYNC1I1 (117072474): dynein cytoplasmic 1 intermediate chain [K10415]
* DYNC1I2 (117094863): dynein cytoplasmic 1 intermediate chain [K10415]
* DYNC1LI1 (117084303): dynein cytoplasmic 1 light intermediate chain [K10416]
* DYNC1LI2 (117087908): dynein cytoplasmic 1 light intermediate chain [K10416]
* DYNC2LI1 (117062389): dynein cytoplasmic 2 light intermediate chain [K10417]
* DYNLL2 (117067290): dynein light chain LC8-type [K10418]
* 117073340: dynein light chain LC8-type [K10418]
* DYNLL1 (117089295): dynein light chain LC8-type [K10418]
* 117093942: dynein light chain LC8-type [K10418]
* DCTN2 (117089883): dynactin 2 [K10424]
* DCTN4 (117065609): dynactin 4 [K10426]
* 117077282: dynactin 4 [K10426]
* DCTN5 (117087491): dynactin 5 [K10427]
* DCTN6 (117094427): dynactin 6 [K10428]
* ARHGDIA (117066842): rho GDP-dissociation inhibitor 1 isoform X1 [K12462]
* ARHGDIB (117090456): rho GDP-dissociation inhibitor 2 [K12462]
* ARHGDIG (117097921): rho GDP-dissociation inhibitor 3 [K12462]
* STX4 (117087688): syntaxin-4 isoform X1 [K13502]
* VAMP2 (117067735): vesicle-associated membrane protein 2 [K13504]
